L-tryptophan degradation via kynurenine pathway in Marinithermus hydrothermalis DSM 14884

Class: Amino-acid degradation. Proteins placed by automatic annotation (unreviewed entries).

Sub-pathway: L-kynurenine from L-tryptophan
Step 2 of 2: arylformamidase (EC 3.5.1.9). Genes: kynB (Marky_1513, F2NPG7)
  N-formyl-L-kynurenine + H2O = L-kynurenine + formate + H(+) [RHEA:13009]
